# Nucleotide metabolism > purines > ribonucleotide (RN) anabolism > formylglycinamidine RN synthase

Organism: Brachypodium distachyon
Source: MapMan bin assignment (PLAZA 5.0)

Genes assigned to this bin (3):
- Bradi1g32100
- LOC100822243 (probable phosphoribosylformylglycinamidine synthase, chloroplastic/mitochondrial)
- LOC100835695 (probable phosphoribosylformylglycinamidine synthase, chloroplastic/mitochondrial)

Identifier: 6.1.1.4
Parent bin: Nucleotide metabolism > purines > ribonucleotide (RN) anabolism
